Folate biosynthesis in Candidatus Endomicrobium trichonymphae Rs-D17

Genome GCF_000146025.2 (Other_Bacteria); 5 of 9 orthologous groups present.

- FolE, GTP cyclohydrolase I (COG0302; EC 3.5.4.16): H0I88_RS01435 (WP_015423218.1, 190 aa)
  GTP + H2O = 7,8-dihydroneopterin 3'-triphosphate + formate + H(+)
- NIF3, GTP cyclohydrolase II (COG0327; EC 3.5.4.16): H0I88_RS01635 (WP_015423252.1, 319 aa)
  GTP + H2O = 7,8-dihydroneopterin 3'-triphosphate + formate + H(+)
- FolK, 7,8-dihydro-6-hydroxymethylpterin-pyrophosphokinase (COG0801; EC 2.7.6.3): H0I88_RS01375 (WP_015423207.1, 174 aa)
  6-hydroxymethyl-7,8-dihydropterin + ATP = (7,8-dihydropterin-6-yl)methyl diphosphate + AMP + H(+)
- FolP, Dihydropteroate synthase (COG0294; EC 2.5.1.15): H0I88_RS01440 (WP_015423219.1, 388 aa)
  (7,8-dihydropterin-6-yl)methyl diphosphate + 4-aminobenzoate = 7,8-dihydropteroate + diphosphate
- FolC, Folylpolyglutamate synthase/Dihydrofolate synthase (COG0285; EC 6.3.2.12;EC 6.3.2.17): H0I88_RS03535 (WP_015423499.1, 421 aa)
  7,8-dihydropteroate + L-glutamate + ATP = 7,8-dihydrofolate + ADP + phosphate + H(+); (6S)-5,6,7,8-tetrahydrofolyl-(gamma-L-Glu)(n) + L-glutamate + ATP = (6S)-5,6,7,8-tetrahydrofolyl-(gamma-L-Glu)(n+1) + ADP + phosphate + H(+)
Not found in this genome: FolE2 (COG1469), PhoA (COG1785), FolB (COG1539), FolA (COG0262)
